S1pr4
Organism: Mus musculus (translated from human by orthology)
Evidence: text mining, prediction, high-throughput screens or automatic expansion of pathway diagrams; not curated as such by hand
Identifier: Q9Z0L1
Protein name: Sphingosine 1-phosphate receptor 4

Text-mined or predicted regulation:
- E2f4 (Transcription factor E2F4) regulates transcription of S1pr4 [HTRIdb, PAZAR, DoRothEA confidence D; PMID 17531812]
- Foxo1 (Forkhead box protein O1) induces transcription of S1pr4 [GEREDB; PMID 18713968]
- Transcription factors without a cited paper, each regulates transcription of S1pr4: Ebf1 [ENCODE-proximal]; Egr1, Esr1, Foxa1, Tfap2c [PAZAR, DoRothEA confidence D]